Organism: Zea mays M162W
Source: MaizeGDB_E2P2_M162W E2P2 pathway table (computationally predicted pathway/genome database)

Steps:
1. 1-18:1-2-16:0-monogalactosyldiacylglycerol + dioxygen + 2 reduced ferredoxin [iron-sulfur] cluster + 2 H+ => 1-18:2-2-16:0-monogalactosyldiacylglycerol + 2 H2O + 2 oxidized ferredoxin [iron-sulfur] cluster (EC 1.14.19.23)
   enzyme: acyl-lipid (n+3)-(Z)-desaturase (ferredoxin), encoded by Zm00033ab043410
2. 1-18:2-2-16:0-monogalactosyldiacylglycerol + dioxygen + 2 reduced ferredoxin [iron-sulfur] cluster + 2 H+ => 1-18:3-2-16:0-monogalactosyldiacylglycerol + 2 H2O + 2 oxidized ferredoxin [iron-sulfur] cluster (EC 1.14.19.35)
   enzyme: sn-2 acyl-lipid omega-3 desaturase (ferredoxin), encoded by Zm00033ab014290, Zm00033ab117680, Zm00033ab419860
3. 1-18:3-2-16:0-monogalactosyldiacylglycerol + dioxygen + 2 reduced ferredoxin [iron-sulfur] cluster + 2 H+ => 1-18:3-2-16:1-monogalactosyldiacylglycerol + 2 H2O + 2 oxidized ferredoxin [iron-sulfur] cluster (EC 1.14.19.42)
   no enzyme is linked to this step in the database
4. 1-18:2-2-16:0-monogalactosyldiacylglycerol + dioxygen + 2 reduced ferredoxin [iron-sulfur] cluster + 2 H+ => 1-18:2-2-16:1-monogalactosyldiacylglycerol + 2 H2O + 2 oxidized ferredoxin [iron-sulfur] cluster (EC 1.14.19.42)
   no enzyme is linked to this step in the database
   follows step 1
5. 1-18:1-2-16:0-monogalactosyldiacylglycerol + dioxygen + 2 reduced ferredoxin [iron-sulfur] cluster + 2 H+ => 1-18:1-2-16:1-monogalactosyldiacylglycerol + 2 H2O + 2 oxidized ferredoxin [iron-sulfur] cluster (EC 1.14.19.42)
   no enzyme is linked to this step in the database
6. 1-18:1-2-16:1-monogalactosyldiacylglycerol + dioxygen + 2 reduced ferredoxin [iron-sulfur] cluster + 2 H+ => 1-18:2-2-16:1-monogalactosyldiacylglycerol + 2 H2O + 2 oxidized ferredoxin [iron-sulfur] cluster (EC 1.14.19.23)
   no enzyme is linked to this step in the database
7. 1-18:2-2-16:1-monogalactosyldiacylglycerol + dioxygen + 2 reduced ferredoxin [iron-sulfur] cluster + 2 H+ => 1-18:3-2-16:1-monogalactosyldiacylglycerol + 2 H2O + 2 oxidized ferredoxin [iron-sulfur] cluster (EC 1.14.19.35)
   no enzyme is linked to this step in the database
   follows step 4
8. 1-18:3-2-16:1-monogalactosyldiacylglycerol + dioxygen + 2 reduced ferredoxin [iron-sulfur] cluster + 2 H+ => 1-18:3-2-16:2-monogalactosyldiacylglycerol + 2 H2O + 2 oxidized ferredoxin [iron-sulfur] cluster (EC 1.14.19.23)
   no enzyme is linked to this step in the database
   follows step 3
9. 1-18:1-2-16:1-monogalactosyldiacylglycerol + dioxygen + 2 reduced ferredoxin [iron-sulfur] cluster + 2 H+ => 1-18:1-2-16:2-monogalactosyldiacylglycerol + 2 H2O + 2 oxidized ferredoxin [iron-sulfur] cluster (EC 1.14.19.23)
   no enzyme is linked to this step in the database
   follows step 5
10. 1-18:1-2-16:2-monogalactosyldiacylglycerol + dioxygen + 2 reduced ferredoxin [iron-sulfur] cluster + 2 H+ => 1-18:2-2-16:2-monogalactosyldiacylglycerol + 2 H2O + 2 oxidized ferredoxin [iron-sulfur] cluster (EC 1.14.19.23)
   no enzyme is linked to this step in the database
11. 1-18:2-2-16:2-monogalactosyldiacylglycerol + dioxygen + 2 reduced ferredoxin [iron-sulfur] cluster + 2 H+ => 1-18:3-2-16:2-monogalactosyldiacylglycerol + 2 H2O + 2 oxidized ferredoxin [iron-sulfur] cluster (EC 1.14.19.35)
   no enzyme is linked to this step in the database
12. 1-18:3-2-16:2-monogalactosyldiacylglycerol + dioxygen + 2 reduced ferredoxin [iron-sulfur] cluster + 2 H+ => 1-18:3-2-16:3-monogalactosyldiacylglycerol + 2 H2O + 2 oxidized ferredoxin [iron-sulfur] cluster (EC 1.14.19.35)
   no enzyme is linked to this step in the database
   follows step 8
13. 1-18:1-2-16:2-monogalactosyldiacylglycerol + dioxygen + 2 reduced ferredoxin [iron-sulfur] cluster + 2 H+ => 1-18:1-2-16:3-monogalactosyldiacylglycerol + 2 H2O + 2 oxidized ferredoxin [iron-sulfur] cluster (EC 1.14.19.35)
   no enzyme is linked to this step in the database
   follows step 9
14. 1-18:1-2-16:3-monogalactosyldiacylglycerol + dioxygen + 2 reduced ferredoxin [iron-sulfur] cluster + 2 H+ => 1-18:2-2-16:3-monogalactosyldiacylglycerol + 2 H2O + 2 oxidized ferredoxin [iron-sulfur] cluster (EC 1.14.19.23)
   no enzyme is linked to this step in the database
15. 1-18:2-2-16:1-monogalactosyldiacylglycerol + dioxygen + 2 reduced ferredoxin [iron-sulfur] cluster + 2 H+ => 1-18:2-2-16:2-monogalactosyldiacylglycerol + 2 H2O + 2 oxidized ferredoxin [iron-sulfur] cluster (EC 1.14.19.23)
   no enzyme is linked to this step in the database
   follows step 4
16. 1-18:2-2-16:2-monogalactosyldiacylglycerol + dioxygen + 2 reduced ferredoxin [iron-sulfur] cluster + 2 H+ => 1-18:2-2-16:3-monogalactosyldiacylglycerol + 2 H2O + 2 oxidized ferredoxin [iron-sulfur] cluster (EC 1.14.19.35)
   no enzyme is linked to this step in the database
   follows step 10
17. 1-18:2-2-16:3-monogalactosyldiacylglycerol + dioxygen + 2 reduced ferredoxin [iron-sulfur] cluster + 2 H+ => 1-18:3-2-16:3-monogalactosyldiacylglycerol + 2 H2O + 2 oxidized ferredoxin [iron-sulfur] cluster (EC 1.14.19.35)
   no enzyme is linked to this step in the database
   follows step 14
18. 1-18:2-2-18:2-monogalactosyldiacylglycerol + dioxygen + 2 reduced ferredoxin [iron-sulfur] cluster + 2 H+ => 1-18:3-2-18:2-monogalactosyldiacylglycerol + 2 H2O + 2 oxidized ferredoxin [iron-sulfur] cluster (EC 1.14.19.35)
   no enzyme is linked to this step in the database
19. 1-18:3-2-18:2-monogalactosyldiacylglycerol + dioxygen + 2 reduced ferredoxin [iron-sulfur] cluster + 2 H+ => 1-18:3-2-18:3-monogalactosyldiacylglycerol + 2 H2O + 2 oxidized ferredoxin [iron-sulfur] cluster (EC 1.14.99.35)
   no enzyme is linked to this step in the database
20. 1-18:2-2-18:2-monogalactosyldiacylglycerol + dioxygen + 2 reduced ferredoxin [iron-sulfur] cluster + 2 H+ => 1-18:2-2-18:3-monogalactosyldiacylglycerol + 2 H2O + 2 oxidized ferredoxin [iron-sulfur] cluster (EC 1.14.19.35)
   no enzyme is linked to this step in the database
21. 1-18:2-2-18:3-monogalactosyldiacylglycerol + dioxygen + 2 reduced ferredoxin [iron-sulfur] cluster + 2 H+ => 1-18:3-2-18:3-monogalactosyldiacylglycerol + 2 H2O + 2 oxidized ferredoxin [iron-sulfur] cluster (EC 1.14.19.35)
   no enzyme is linked to this step in the database
22. 1-18:1-2-16:0-digalactosyldiacylglycerol + dioxygen + 2 reduced ferredoxin [iron-sulfur] cluster + 2 H+ => 1-18:2-2-16:0-digalactosyldiacylglycerol + 2 H2O + 2 oxidized ferredoxin [iron-sulfur] cluster (EC 1.14.19.23)
   no enzyme is linked to this step in the database
23. 1-18:2-2-16:0-digalactosyldiacylglycerol + dioxygen + a reduced two electron carrier => 1-18:3-2-16:0-digalactosyldiacylglycerol + 2 H2O + an oxidized electron carrier (EC 1.14.19.35)
   no enzyme is linked to this step in the database
24. 1-18:2-2-18:2-digalactosyldiacylglycerol + dioxygen + 2 reduced ferredoxin [iron-sulfur] cluster + 2 H+ => 1-18:2-2-18:3-digalactosyldiacylglycerol + 2 H2O + 2 oxidized ferredoxin [iron-sulfur] cluster (EC 1.14.19.35)
   no enzyme is linked to this step in the database
25. 1-18:2-2-18:3-digalactosyldiacylglycerol + dioxygen + 2 reduced ferredoxin [iron-sulfur] cluster + 2 H+ => 1-18:3-2-18:3-digalactosyldiacylglycerol + 2 H2O + 2 oxidized ferredoxin [iron-sulfur] cluster (EC 1.14.19.35)
   no enzyme is linked to this step in the database
26. 1-18:2-2-18:2-digalactosyldiacylglycerol + dioxygen + 2 reduced ferredoxin [iron-sulfur] cluster + 2 H+ => 1-18:3-2-18:2-digalactosyldiacylglycerol + 2 H2O + 2 oxidized ferredoxin [iron-sulfur] cluster (EC 1.14.19.35)
   no enzyme is linked to this step in the database
27. 1-18:3-2-18:2-digalactosyldiacylglycerol + dioxygen + 2 reduced ferredoxin [iron-sulfur] cluster + 2 H+ => 1-18:3-2-18:3-digalactosyldiacylglycerol + 2 H2O + 2 oxidized ferredoxin [iron-sulfur] cluster (EC 1.14.19.35)
   no enzyme is linked to this step in the database
28. 1-16:0-2-18:2-digalactosyldiacylglycerol + dioxygen + 2 reduced ferredoxin [iron-sulfur] cluster + 2 H+ => 1-16:0-2-18:3-digalactosyldiacylglycerol + 2 H2O + 2 oxidized ferredoxin [iron-sulfur] cluster (EC 1.14.19.35)
   no enzyme is linked to this step in the database

Genes (4): Zm00033ab043410, Zm00033ab014290, Zm00033ab117680, Zm00033ab419860

Pathway name: glycolipid desaturation

Identifier: PWY-782
Synonyms: fatty acid desaturation; polyunsaturated glycolipid biosynthesis
Pathway class: Glycolipid Biosynthesis
Linked pathways: 1-18:2-2-18:2-monogalactosyldiacylglycerol -> galactolipid biosynthesis I; 1-16:0-2-18:2-digalactosyldiacylglycerol -> galactolipid biosynthesis I; 1-18:1-2-16:0-digalactosyldiacylglycerol -> galactolipid biosynthesis I; 1-18:2-2-18:2-digalactosyldiacylglycerol -> galactolipid biosynthesis I; 1-18:1-2-16:0-monogalactosyldiacylglycerol -> galactolipid biosynthesis I
Evidence in the reference record: computational

Summary (from the reference record of this pathway):
Fatty acids constitute a major component of plant membranes in the form of glycerolipids, mainly phosphoglycerolipids and glycosylglycerolipids. The majority of them have C16 or C18 carbon chains and are attached to the sn-1 and sn-2 positions of the glycerol backbone. In Arabidopsis, the major fatty acids are C16:0, C16:1, C16:2, C16:3, C18:1, C18:2, and C18:3. Unsaturated fatty acids are significant to membrane functions such as photosynthesis and cold tolerance. C16:3 and C18:3 together make up more than 90% of the fatty acid content of monogalactosyldiacylglycerol (MGDG), a major glycosylglycerolipid of leaf chloroplast membranes. C18:1 is desaturated from C18:0 in the form of stearoyl-ACP (oleate biosynthesis I (plants)) and is subsequently incorporated into glycerolipids. The rest of the unsaturated fatty acids, C16:1, C16:2, C16:3, C18:2 and C18:3, on the other hand, are desaturated from C16:0 or C18:1 after C16:0 and C18:1 are incorporated into glycerolipids. These latter desaturation processes are catalyzed by membrane-bound fatty acid desaturases, and occur in chloroplasts and ER. Fatty acid desaturation is best studied in Arabidopsis using desaturase mutants. The depicted glycosylglyceride desaturation pathway illustrates the biosynthesis of 18:3-16:3-MGDG and 18:3-18:3-DGDG, the two most abundant glycosylglycerolipid found in chloroplast membranes. It is noteworthy that desaturation occurs on both sn-1 and sn-2 acyl chains, and that the order of the desaturation steps on one chain versus the other is not known. Here, all the possible steps are presented.
